One subsystem of EMBL GEMs Rhodobacter aestuarii DSM 19945, a genome-scale metabolic model of Rhodobacter aestuarii DSM 19945: 6 reactions and 9 genes.
The model file names no subsystems; reactions are grouped by the subsystem or pathway that their identifiers have in BiGG, VMH, KEGG or MetaCyc, so a group may be only a fragment of its pathway.

1. Glycerol-3-phosphate dehydrogenase (FAD), EC 1.1.99.5
   FAD + Glycerol 3-phosphate => Dihydroxyacetone phosphate + FADH2  (cytosol)
   Genes: WP_076486177.1

2. Inositol 2-dehydrogenase, EC 1.1.1.18
   Myo-Inositol + NAD+ => H+ + NADH + 2-Inosose  (cytosol)
   Genes: WP_076483630.1

3. 3-oxoacid CoA-transferase (Succinyl-CoA: acetoacetate), EC 2.8.3.5
   Acetoacetate + Succinyl-CoA => Acetoacetyl-CoA + Succinate  (cytosol)
   Genes: WP_076483807.1 and WP_076483808.1

4. Pyruvate synthase
   CoA + Pyruvate + Ferredoxin (oxidized form 4:2) => Acetyl-CoA + CO2 + H+ + Ferredoxin (reduced form 4:2)  (cytosol)
   Genes: WP_076483388.1

5. Pyruvate,phosphate dikinase., EC 2.7.9.1
   ATP + Phosphate + Pyruvate => AMP + H+ + Phosphoenolpyruvate + Diphosphate  (cytosol)
   Genes: WP_076484218.1

6. Ribulose-bisphosphate carboxylase, EC 4.1.1.39
   CO2 + H2O + D-Ribulose 1,5-bisphosphate => 2 3-Phospho-D-glycerate + 2 H+  (cytosol)
   Genes: WP_076483499.1 or (WP_076485782.1 and WP_076485783.1)

Subsystem: Central Metabolism